One subsystem of Gut microbiome atlas model msp_0624, a genome-scale metabolic model of unclassified Ruminococcaceae (metagenomic species pangenome msp_0624): 157 reactions.
The model file names no subsystems; reactions are grouped by the subsystem or pathway that their identifiers have in BiGG, VMH, KEGG or MetaCyc, so a group may be only a fragment of its pathway.

- Cl- [boundary] <-> Cl- [cytosol]. t_Cl, no gene assigned.
- Sulfate [boundary] <-> Sulfate [cytosol]. t_Sulfate, no gene assigned.
- Cu2+ [boundary] <-> Cu2+ [cytosol]. t_Cu2+, no gene assigned.
- Mg [boundary] <-> Mg [cytosol]. t_Mg, no gene assigned.
- Ca2+ [boundary] <-> Ca2+ [cytosol]. t_Ca2+, no gene assigned.
- NH3 [boundary] <-> NH3 [cytosol]. t_NH3, no gene assigned.
- H2O [boundary] <-> H2O [cytosol]. t_H2O, no gene assigned.
- Biomass [boundary] <-> Biomass [cytosol]. t_Biomass, no gene assigned.
- Butyrate [boundary] <-> Butyrate [cytosol]. t_Butyrate, no gene assigned.
- D-Lactate [boundary] <-> D-Lactate [cytosol]. t_D-Lactate, no gene assigned.
- Ethanol [boundary] <-> Ethanol [cytosol]. t_Ethanol, no gene assigned.
- Formate [boundary] <-> Formate [cytosol]. t_Formate, no gene assigned.
- H2 [boundary] <-> H2 [cytosol]. t_H2, no gene assigned.
- L-Lactate [boundary] <-> L-Lactate [cytosol]. t_L-Lactate, no gene assigned.
- Phosphate [boundary] <-> Phosphate [cytosol]. t_Phosphate, no gene assigned.
- Propionate [boundary] <-> Propionate [cytosol]. t_Propionate, no gene assigned.
- O2 [boundary] <-> O2 [cytosol]. t_O2, no gene assigned.
- D-Glucose [boundary] <-> D-Glucose [cytosol]. t_D-Glucose, no gene assigned.
- CO2 [boundary] <-> CO2 [cytosol]. t_CO2, no gene assigned.
- Acetate [boundary] <-> Acetate [cytosol]. t_Acetate, no gene assigned.
- Succinate [boundary] <-> Succinate [cytosol]. t_Succinate, no gene assigned.
- (S,S)-2,3-Butanediol [boundary] <-> (S,S)-2,3-Butanediol [cytosol]. t_(S,S)-2,3-Butanediol, no gene assigned.
- BDOH [boundary] <-> BDOH [cytosol]. t_BDOH, no gene assigned.
- H2S [boundary] <-> H2S [cytosol]. t_H2S, no gene assigned.
- Fe2+ [boundary] <-> Fe2+ [cytosol]. t_Fe2, no gene assigned.
- fe3 [boundary] <-> fe3 [cytosol]. t_fe3, no gene assigned.
- Acetaldehyde [boundary] <-> Acetaldehyde [cytosol]. t_Acetaldehyde, no gene assigned.
- Adenosine [boundary] <-> Adenosine [cytosol]. t_Adenosine, no gene assigned.
- AMP [boundary] <-> AMP [cytosol]. t_AMP, no gene assigned.
- Amylotriose [boundary] <-> Amylotriose [cytosol]. t_Amylotriose, no gene assigned.
- BIOT [boundary] <-> BIOT [cytosol]. t_BIOT, no gene assigned.
- Choline [boundary] <-> Choline [cytosol]. t_Choline, no gene assigned.
- Cytidine [boundary] <-> Cytidine [cytosol]. t_Cytidine, no gene assigned.
- Cytosine [boundary] <-> Cytosine [cytosol]. t_Cytosine, no gene assigned.
- D-Alanine [boundary] <-> D-Alanine [cytosol]. t_DAlanine, no gene assigned.
- Deoxyadenosine [boundary] <-> Deoxyadenosine [cytosol]. t_Deoxyadenosine, no gene assigned.
- Deoxycytidine [boundary] <-> Deoxycytidine [cytosol]. t_Deoxycytidine, no gene assigned.
- Deoxyguanosine [boundary] <-> Deoxyguanosine [cytosol]. t_Deoxyguanosine, no gene assigned.
- Deoxyinosine [boundary] <-> Deoxyinosine [cytosol]. t_Deoxyinosine, no gene assigned.
- Deoxyuridine [boundary] <-> Deoxyuridine [cytosol]. t_Deoxyuridine, no gene assigned.
- D-Ribose [boundary] <-> D-Ribose [cytosol]. t_DRibose, no gene assigned.
- D-Serine [boundary] <-> D-Serine [cytosol]. t_DSerine, no gene assigned.
- Glycerol [boundary] <-> Glycerol [cytosol]. t_Glycerol, no gene assigned.
- GSH [boundary] <-> GSH [cytosol]. t_GSH, no gene assigned.
- Guanine [boundary] <-> Guanine [cytosol]. t_Guanine, no gene assigned.
- H2S2O3 [boundary] <-> H2S2O3 [cytosol]. t_H2S2O3, no gene assigned.
- Heme [boundary] <-> Heme [cytosol]. t_Heme, no gene assigned.
- Homocysteine [boundary] <-> Homocysteine [cytosol]. t_Homocysteine, no gene assigned.
- HYXN [boundary] <-> HYXN [cytosol]. t_HYXN, no gene assigned.
- Inosine [boundary] <-> Inosine [cytosol]. t_Inosine, no gene assigned.
- LACT [boundary] <-> LACT [cytosol]. t_LACT, no gene assigned.
- L-Alanine [boundary] <-> L-Alanine [cytosol]. t_LAlanine, no gene assigned.
- L-Arabinose [boundary] <-> L-Arabinose [cytosol]. t_LArabinose, no gene assigned.
- L-Arginine [boundary] <-> L-Arginine [cytosol]. t_LArginine, no gene assigned.
- L-Asparagine [boundary] <-> L-Asparagine [cytosol]. t_LAsparagine, no gene assigned.
- L-Aspartate [boundary] <-> L-Aspartate [cytosol]. t_LAspartate, no gene assigned.
- L-Cysteine [boundary] <-> L-Cysteine [cytosol]. t_LCysteine, no gene assigned.
- L-Glutamate [boundary] <-> L-Glutamate [cytosol]. t_LGlutamate, no gene assigned.
- L-Glutamine [boundary] <-> L-Glutamine [cytosol]. t_LGlutamine, no gene assigned.
- L-Histidine [boundary] <-> L-Histidine [cytosol]. t_LHistidine, no gene assigned.
- L-Inositol [boundary] <-> L-Inositol [cytosol]. t_LInositol, no gene assigned.
- L-Isoleucine [boundary] <-> L-Isoleucine [cytosol]. t_LIsoleucine, no gene assigned.
- L-Leucine [boundary] <-> L-Leucine [cytosol]. t_LLeucine, no gene assigned.
- L-Lysine [boundary] <-> L-Lysine [cytosol]. t_LLysine, no gene assigned.
- L-Methionine [boundary] <-> L-Methionine [cytosol]. t_LMethionine, no gene assigned.
- L-Phenylalanine [boundary] <-> L-Phenylalanine [cytosol]. t_LPhenylalanine, no gene assigned.
- L-Threonine [boundary] <-> L-Threonine [cytosol]. t_LThreonine, no gene assigned.
- L-Tryptophan [boundary] <-> L-Tryptophan [cytosol]. t_LTryptophan, no gene assigned.
- L-Tyrosine [boundary] <-> L-Tyrosine [cytosol]. t_LTyrosine, no gene assigned.
- L-Valine [boundary] <-> L-Valine [cytosol]. t_LValine, no gene assigned.
- Maltose [boundary] <-> Maltose [cytosol]. t_Maltose, no gene assigned.
- Niacin [boundary] <-> Niacin [cytosol]. t_Niacin, no gene assigned.
- Ornithine [boundary] <-> Ornithine [cytosol]. t_Ornithine, no gene assigned.
- PPi [boundary] <-> PPi [cytosol]. t_PPi, no gene assigned.
- Pyridoxol [boundary] <-> Pyridoxol [cytosol]. t_Pyridoxol, no gene assigned.
- XAN [boundary] <-> XAN [cytosol]. t_XAN, no gene assigned.
- (R)-3-Hydroxybutanoate [boundary] <-> (R)-3-Hydroxybutanoate [cytosol]. t_(R)3Hydroxybutanoate, no gene assigned.
- 1,3-Propanediol [boundary] <-> 1,3-Propanediol [cytosol]. t_1,3Propanediol, no gene assigned.
- 5'-Deoxyadenosine [boundary] <-> 5'-Deoxyadenosine [cytosol]. t_5Deoxyadenosine, no gene assigned.
- Acetoacetate [boundary] <-> Acetoacetate [cytosol]. t_Acetoacetate, no gene assigned.
- Calomide [boundary] <-> Calomide [cytosol]. t_Calomide, no gene assigned.
- Cbl [boundary] <-> Cbl [cytosol]. t_Cbl, no gene assigned.
- Citrate [boundary] <-> Citrate [cytosol]. t_Citrate, no gene assigned.
- Cys-Gly [boundary] <-> Cys-Gly [cytosol]. t_CysGly, no gene assigned.
- Glycine [boundary] <-> Glycine [cytosol]. t_Glycine, no gene assigned.
- Glycolaldehyde [boundary] <-> Glycolaldehyde [cytosol]. t_Glycolaldehyde, no gene assigned.
- L-Proline [boundary] <-> L-Proline [cytosol]. t_LProline, no gene assigned.
- Maltohexaose [boundary] <-> Maltohexaose [cytosol]. t_Maltohexaose, no gene assigned.
- Methanol [boundary] <-> Methanol [cytosol]. t_Methanol, no gene assigned.
- N-Acetyl-D-glucosamine [boundary] <-> N-Acetyl-D-glucosamine [cytosol]. t_NAcetylDglucosamine, no gene assigned.
- PM [boundary] <-> PM [cytosol]. t_PM, no gene assigned.
- Putrescine [boundary] <-> Putrescine [cytosol]. t_Putrescine, no gene assigned.
- Pyridoxal [boundary] <-> Pyridoxal [cytosol]. t_Pyridoxal, no gene assigned.
- Riboflavin [boundary] <-> Riboflavin [cytosol]. t_Riboflavin, no gene assigned.
- Sorbitol [boundary] <-> Sorbitol [cytosol]. t_Sorbitol, no gene assigned.
- Spermidine [boundary] <-> Spermidine [cytosol]. t_Spermidine, no gene assigned.
- Sucrose [boundary] <-> Sucrose [cytosol]. t_Sucrose, no gene assigned.
- Taurine [boundary] <-> Taurine [cytosol]. t_Taurine, no gene assigned.
- Thiamin [boundary] <-> Thiamin [cytosol]. t_Thiamin, no gene assigned.
- Thymidine [boundary] <-> Thymidine [cytosol]. t_Thymidine, no gene assigned.
- Thyminose [boundary] <-> Thyminose [cytosol]. t_Thyminose, no gene assigned.
- TRHL [boundary] <-> TRHL [cytosol]. t_TRHL, no gene assigned.
- Uracil [boundary] <-> Uracil [cytosol]. t_Uracil, no gene assigned.
- Uridine [boundary] <-> Uridine [cytosol]. t_Uridine, no gene assigned.
- Mn2+ [boundary] <-> Mn2+ [cytosol]. t_Mn2+, no gene assigned.
- Fumarate [boundary] <-> Fumarate [cytosol]. t_Fumarate, no gene assigned.
- Oxidized glutathione [boundary] <-> Oxidized glutathione [cytosol]. t_Oxidized glutathione, no gene assigned.
- Adenine [boundary] <-> Adenine [cytosol]. t_Adenine, no gene assigned.
- Nicotinamide [boundary] <-> Nicotinamide [cytosol]. t_Nicotinamide, no gene assigned.
- 4-Hydroxybenzoate [boundary] <-> 4-Hydroxybenzoate [cytosol]. t_4-Hydroxybenzoate, no gene assigned.
- Co2+ [boundary] <-> Co2+ [cytosol]. t_Co2+, no gene assigned.
- D-Glutamate [boundary] <-> D-Glutamate [cytosol]. t_D-Glutamate, no gene assigned.
- Chorismate [boundary] <-> Chorismate [cytosol]. t_Chorismate, no gene assigned.
- Folate [boundary] <-> Folate [cytosol]. t_Folate, no gene assigned.
- N-Acetyl-D-mannosamine [boundary] <-> N-Acetyl-D-mannosamine [cytosol]. t_N-Acetyl-D-mannosamine, no gene assigned.
- Siroheme [boundary] <-> Siroheme [cytosol]. t_Siroheme, no gene assigned.
- Menaquinone 7 [boundary] <-> Menaquinone 7 [cytosol]. t_Menaquinone 7, no gene assigned.
- NADH [cytosol] + 5 H+ [cytosol] + Menaquinone 7 [cytosol] -> NAD [cytosol] + mql7 [cytosol] + 4 H+ [extracellularC]. NADH dehydrogenase (menaquinone-7 & 4 protons) (EC 1.6.5.3), no gene assigned.
- NADH [cytosol] + 3 H+ [cytosol] + Menaquinone 7 [cytosol] -> NAD [cytosol] + mql7 [cytosol] + 2 H+ [extracellularC]. NADH dehydrogenase (Menaquinone 7 & 2 protons), no gene assigned.
- 2-Demethylmenaquinone 8 [boundary] <-> 2-Demethylmenaquinone 8 [cytosol]. t_2-Demethylmenaquinone 8, no gene assigned.
- NADH [cytosol] + 2-Demethylmenaquinone 8 [cytosol] + H+ [extracellularC] -> NAD [cytosol] + 2-Demethylmenaquinol 8 [cytosol]. NADH dehydrogenase (demethylmenaquinone-8 & 3 protons) (periplasm) (EC 1.6.5.3), no gene assigned.
- NADH [cytosol] + 3.8 H+ [cytosol] + 2-Demethylmenaquinone 8 [cytosol] -> NAD [cytosol] + 2-Demethylmenaquinol 8 [cytosol] + 2.8 H+ [extracellularC]. NADH dehydrogenase (demethylmenaquinone-8 & 2.8 protons) (EC 1.6.5.3), no gene assigned.
- Menaquinone 8 [boundary] <-> Menaquinone 8 [cytosol]. t_Menaquinone 8, no gene assigned.
- NADH [cytosol] + 4 H+ [cytosol] + Menaquinone 8 [cytosol] -> NAD [cytosol] + Menaquinol 8 [cytosol] + 3 H+ [extracellularC]. NADH dehydrogenase (menaquinone-8 & 3 protons) (periplasm) (EC 1.6.5.3), no gene assigned.
- NADH [cytosol] + 3 H+ [cytosol] + Menaquinone 8 [cytosol] -> NAD [cytosol] + Menaquinol 8 [cytosol] + 2 H+ [extracellularC]. NADH dehydrogenase (menaquinone-8 & 2 protons) (EC 1.6.5.3), no gene assigned.
- Ubiquinone-8 [boundary] <-> Ubiquinone-8 [cytosol]. t_Ubiquinone-8, no gene assigned.
- 2-Oxobutyrate [boundary] <-> 2-Oxobutyrate [cytosol]. t_2-Oxobutyrate, no gene assigned.
- 3MOP [boundary] <-> 3MOP [cytosol]. t_3MOP, no gene assigned.
- Neu5Ac [boundary] <-> Neu5Ac [cytosol]. t_Neu5Ac, no gene assigned.
- Glycerol-3-phosphate [boundary] <-> Glycerol-3-phosphate [cytosol]. t_Glycerol-3-phosphate, no gene assigned.
- H+ [boundary] <-> H+ [cytosol]. t_H+, no gene assigned.
- Nicotinamide ribonucleotide [boundary] <-> Nicotinamide ribonucleotide [cytosol]. t_Nicotinamide ribonucleotide, no gene assigned.
- PAN [boundary] <-> PAN [cytosol]. t_PAN, no gene assigned.
- Pyridoxal phosphate [boundary] <-> Pyridoxal phosphate [cytosol]. t_Pyridoxal phosphate, no gene assigned.
- Zn2+ [boundary] <-> Zn2+ [cytosol]. t_Zn2+, no gene assigned.
- 1,2-Diacyl-sn-glycerol dioctadecanoyl [boundary] <-> 1,2-Diacyl-sn-glycerol dioctadecanoyl [cytosol]. t_1,2-Diacyl-sn-glycerol dioctadecanoyl, no gene assigned.
- meso-2,6-Diaminopimelate [boundary] <-> meso-2,6-Diaminopimelate [cytosol]. t_meso-2,6-Diaminopimelate, no gene assigned.
- L-Serine [boundary] <-> L-Serine [cytosol]. t_L-Serine, no gene assigned.
- D-Fructose [boundary] <-> D-Fructose [cytosol]. t_D-Fructose, no gene assigned.
- D-Mannose [boundary] <-> D-Mannose [cytosol]. t_D-Mannose, no gene assigned.
- L-Rhamnose [boundary] <-> L-Rhamnose [cytosol]. t_L-Rhamnose, no gene assigned.
- beta D-Galactose [boundary] <-> beta D-Galactose [cytosol]. t_beta D-Galactose, no gene assigned.
- L-Fucose [boundary] <-> L-Fucose [cytosol]. t_L-Fucose, no gene assigned.
- Arabinan [boundary] <-> Arabinan [cytosol]. t_Arabinan, no gene assigned.
- Starch [boundary] <-> Starch [cytosol]. t_Starch, no gene assigned.
- octanoate [boundary] <-> octanoate [cytosol]. t_octanoate, no gene assigned.
- Melibiose [boundary] <-> Melibiose [cytosol]. t_Melibiose, no gene assigned.
- Amylose [boundary] <-> Amylose [cytosol]. t_Amylose, no gene assigned.
- Melitose [boundary] <-> Melitose [cytosol]. t_Raffinose_Melitose, no gene assigned.
- Isovaleric acid [boundary] <-> Isovaleric acid [cytosol]. t_Isovaleric_acid, no gene assigned.
- H2O2 [boundary] <-> H2O2 [cytosol]. t_H2O2, no gene assigned.
- NADH [cytosol] + 4 H+ [cytosol] + Ubiquinone-8 [cytosol] -> NAD [cytosol] + Ubiquinol-8 [cytosol] + 3 H+ [extracellularC]. NADH dehydrogenase (ubiquinone-8 & 3 protons) (periplasm) (EC 1.6.5.3), no gene assigned.
- QH2 [cytosol] -> Q [cytosol] + 2 H+ [extracellularC]. NADH:ubiquinone oxidoreductase (EC 1.6.5.3, 1.6.99.3), no gene assigned.
- NADH [cytosol] + 5 H+ [cytosol] + Ubiquinone-8 [cytosol] -> NAD [cytosol] + Ubiquinol-8 [cytosol] + 4 H+ [extracellularC]. NADH dehydrogenase (ubiquinone-8 & 4 protons) (EC 1.6.5.3), no gene assigned.
- NADH [cytosol] + 5 H+ [cytosol] + methylmenaquinone 7 [cytosol] -> NAD [cytosol] + methymenaquinol 7 [cytosol] + 4 H+ [extracellularC]. NADH dehydrogenase (methylmenaquinone-7 & 4 protons) (EC 1.6.5.3), no gene assigned.
- NADH [cytosol] + 4.5 H+ [cytosol] + Ubiquinone-8 [cytosol] -> NAD [cytosol] + Ubiquinol-8 [cytosol] + 3.5 H+ [extracellularC]. NADH dehydrogenase (ubiquinone-8 & 3.5 protons) (EC 1.6.5.3), no gene assigned.
- Sulfite [boundary] <-> Sulfite [cytosol]. t_Sulfite, no gene assigned.

Subsystem: Transport